Organism: Streptococcus pneumoniae D39
Source: SPNE373153Cyc 17.0 (computationally predicted pathway/genome database)

Reactions in order:
1. L-glutamate + pyruvate <=> 2-oxoglutarate + L-alanine (EC 2.6.1.2)
   enzyme: aminotransferase AlaT, encoded by SPD_1791; located in cytoplasm
2. L-glutamate + 3-methyl-2-oxobutanoate <=> L-valine + 2-oxoglutarate (EC 2.6.1.42)
   enzyme: branched-chain amino acid aminotransferase, encoded by ilvE (SPD_0749); located in cytoplasm
3. pyruvate + L-valine => L-alanine + 3-methyl-2-oxobutanoate (EC 2.6.1.66)
   no enzyme is linked to this step in the database
4. L-alanine => D-alanine (EC 5.1.1.1)
   enzyme: alanine racemase, encoded by alr (SPD_1508); located in cytoplasm

Genes (3): SPD_1791, ilvE, alr

Pathway name: superpathway of alanine biosynthesis

Identifier: PWY0-1061
Pathway class: Alanine Biosynthesis
Sub-pathways: alanine biosynthesis II; alanine biosynthesis I
Evidence: computational
